RNA biosynthesis > RNA polymerase III-dependent transcription > TFIIIc transcription factor complex > component TFC2/YY1
Secale cereale, MapMan bin assignment (PLAZA 5.0)

Identifier: 15.4.4.2
Parent bin: RNA biosynthesis > RNA polymerase III-dependent transcription > TFIIIc transcription factor complex

Genes assigned to this bin (2):
- GWHGASIY013880
- GWHGASIY031818
